Steroid degradation - Paenibacillus naphthalenovorans
KEGG pathway pnp00984
Organism: Paenibacillus naphthalenovorans (Prokaryotes > Bacteria > Bacilli > Paenibacillus)
Genes are placed on KEGG's reference pathway by orthology. The organism may not use every step.
Class: Metabolism > Xenobiotics biodegradation and metabolism

Reactions
* 3-[(3aS,4S,5R,7aS)-5-Hydroxy-7a-methyl-1-oxooctahydro-1H-inden-4-yl]-3-oxopropanoyl-CoA => Acetyl-CoA + (3aS,4S,5R,7aS)-5-Hydroxy-7a-methyl-1-oxooctahydro-1H-indene-4-carboxyl-CoA. 3-[(3aS,4S,5R,7aS)-5-Hydroxy-7a-methyl-1-oxooctahydro-1H-inden-4-yl]-3-oxopropanoyl-CoA + CoA <=> (3aS,4S,5R,7aS)-5-Hydroxy-7a-methyl-1-oxooctahydro-1H-indene-4-carboxyl-CoA + Acetyl-CoA (R13479, EC 2.3.1.16). Catalysed by acetyl-CoA acyltransferase: IJ22_36080.
* 9-Carboxy-6-methyl-3,7-dioxononanoyl-CoA => Acetyl-CoA + 7-Carboxy-4-methyl-5-oxoheptanoyl-CoA. 9-Carboxy-6-methyl-3,7-dioxononanoyl-CoA + CoA <=> 7-Carboxy-4-methyl-5-oxoheptanoyl-CoA + Acetyl-CoA (R13483, EC 2.3.1.16). Catalysed by acetyl-CoA acyltransferase: IJ22_36080.
* 3,24-Dioxocholest-4-en-26-oyl-CoA => Propanoyl-CoA + 3-Oxochol-4-en-24-oyl-CoA. 3,24-Dioxocholest-4-en-26-oyl-CoA + CoA <=> 3-Oxochol-4-en-24-oyl-CoA + Propanoyl-CoA (R13467, EC 2.3.1.16). Catalysed by acetyl-CoA acyltransferase: IJ22_36080.
* 3,22-Dioxochol-4-en-24-oyl-CoA => Acetyl-CoA + 3-Oxopregnene-20-carboxyl-CoA. 3,22-Dioxochol-4-en-24-oyl-CoA + CoA <=> 3-Oxopregnene-20-carboxyl-CoA + Acetyl-CoA (R13471, EC 2.3.1.16). Catalysed by acetyl-CoA acyltransferase: IJ22_36080.
